MapMan bin: Chromatin organisation > nucleosome remodeling > SWI/SNF chromatin remodeling complexes > BAF-type modules > component GLTSCR
Species: Tripterygium wilfordii
Database: MapMan bin assignment (PLAZA 5.0)
Identifier: 12.4.1.2.4
Parent bin: Chromatin organisation > nucleosome remodeling > SWI/SNF chromatin remodeling complexes > BAF-type modules

Genes assigned to this bin (2):
- TWI60G0474
- TWI32G1082
